Path2Models BMID000000141179: N-Glycan biosynthesis
Organism: Cryptosporidium parvum (strain Iowa II)
12 reactions and 12 genes.
The model assigns no subsystems; reactions are grouped by the KEGG pathway of their KEGG reaction, so a group may be only a fragment of its pathway. Arrows are two-way because the pipeline did not curate directions.

1. R05976_c, EC 2.4.99.18
   Dolichyl diphosphate + MNXM9288 <-> Protein asparagine + MNXM9308  (intracellular)
   Genes: cgd6_2040 or cgd2_1650 or cgd5_2300 or cgd6_5070
   KEGG R05976

2. UDP-N-acetyl-D-glucosamine:N-acetyl-D-glucosaminyl diphosphodolichol N-acetyl-D-glucosaminyltransferase, EC 2.4.1.141
   H(+) + UDP + N,N'-Diacetylchitobiosyldiphosphodolichol <-> UDP-N-acetyl-alpha-D-glucosamine(2-) + N-Acetyl-D-glucosaminyldiphosphodolichol  (intracellular)
   Genes: cgd7_4930
   KEGG R04494, R05970

3. UDP-N-acetyl-D-glucosamine:dolichyl-phosphate N-acetyl-D-glucosamine phosphotransferase, EC 2.7.8.15
   UDP-N-acetyl-alpha-D-glucosamine(2-) + Dolichyl phosphate <-> UMP(2-) + N-Acetyl-D-glucosaminyldiphosphodolichol  (intracellular)
   Genes: cgd5_2240
   KEGG R01007, R05969

4. R06262_c, EC 2.4.1.267
   Dolichyl phosphate + MNXM9336 <-> (alpha-D-Mannosyl)8-beta-D-mannosyl-diacetylchitobiosyldiphosphodolichol + Dolichyl beta-D-glucosyl phosphate  (intracellular)
   Genes: cgd4_3120
   KEGG R06262

5. UDPglucose:dolichyl-phosphate beta-D-glucosyltransferase, EC 2.4.1.117
   UDP + Dolichyl beta-D-glucosyl phosphate <-> UDP-D-glucose(2-) + Dolichyl phosphate  (intracellular)
   Genes: cgd5_2590
   KEGG R01005

6. GDPmannose:dolichyl-phosphate O-beta-D-mannosyltransferase, EC 2.4.1.83
   H(+) + GDP-alpha-D-mannose + Dolichyl phosphate <-> Dolichyl phosphate D-mannose + GDP(2-)  (intracellular)
   Genes: cgd5_2040
   KEGG R01009

7. glycosyl transferase family 1 protein, EC 2.4.1.131
   GDP-alpha-D-mannose + MNXM9326 <-> GDP(2-) + (alpha-D-Mannosyl)4-beta-D-mannosyl-diacetylchitobiosyldiphosphodolichol  (intracellular)
   Genes: cgd4_2990
   KEGG R06128

8. GDPmannose:glycolipid 1,3-alpha-D-mannosyltransferase, EC 2.4.1.132
   GDP(2-) + alpha-D-Mannosyl-beta-D-mannosyl-diacetylchitobiosyldiphosphodolichol <-> beta-D-Mannosyldiacetylchitobiosyldiphosphodolichol + GDP-alpha-D-mannose  (intracellular)
   Genes: cgd1_230
   KEGG R05002, R05973

9. GDPmannose:chitobiosyldiphosphodolichol beta-D-mannosyltransferase, EC 2.4.1.142
   GDP(2-) + beta-D-Mannosyldiacetylchitobiosyldiphosphodolichol <-> N,N'-Diacetylchitobiosyldiphosphodolichol + GDP-alpha-D-mannose  (intracellular)
   Genes: cgd7_1810
   KEGG R04502, R05972

10. GDP-mannose:glycolipid 1,2-alpha-D-mannosyltransferase, EC 2.4.1.131
   GDP-alpha-D-mannose + MNXM9296 <-> GDP(2-) + MNXM9326  (intracellular)
   Genes: cgd4_2990
   KEGG R06127

11. GDP-D-mannose:D-Man-alpha-(1->3)-D-Man-beta-(1->4)-D-GlcNAc-beta-(1->4)-D-GlcNAc-diphosphodolichol alpha-6-mannosyltransferase, EC 2.4.1.257
   GDP(2-) + MNXM9296 <-> alpha-D-Mannosyl-beta-D-mannosyl-diacetylchitobiosyldiphosphodolichol + GDP-alpha-D-mannose  (intracellular)
   Genes: cgd1_230
   KEGG R06238

12. Dolichyl-beta-D-glucosyl-phosphate dolichylphosphohydrolase, EC 3.1.4.48
   H2O + Dolichyl beta-D-glucosyl phosphate <-> H(+) + D-glucopyranose + Dolichyl phosphate  (intracellular)
   Genes: cgd5_2590
   KEGG R01006

Genes: cgd7_4930, cgd4_3120, cgd4_2990, cgd6_2040, cgd2_1650, cgd5_2300, cgd6_5070, cgd5_2590, cgd1_230, cgd7_1810, cgd5_2040, cgd5_2240